Propanoate degradation in Actinobaculum suis

Class: Organic acid metabolism. Proteins placed by automatic annotation (unreviewed entries).

Member: aconitate hydratase (EC 4.2.1.3). Genes: SAMN05421878_101225 (A0A1G6ZT92)
  citrate = D-threo-isocitrate [RHEA:10336]
Member: 3-isopropylmalate dehydratase (EC 4.2.1.33). Genes: leuC (SAMN05421878_11442, A0A0K9ETL7)
  (2R,3S)-3-isopropylmalate = (2S)-2-isopropylmalate [RHEA:32287]
